Benzoate degradation in Paraburkholderia fungorum
Subsystem of Paraburkholderia_fungorum_MAG_05__testmultiplegenomes_RAST_fbamodel_SEED_model (TheMEMOLab/SalmonMicrobialGenomeAtlas_SMGA), a genome-scale metabolic model of Paraburkholderia fungorum. It holds 8 reactions and 16 genes.
The model file names no subsystems; reactions are grouped by the subsystem or pathway that their identifiers have in BiGG, VMH, KEGG or MetaCyc, so a group may be only a fragment of its pathway.

1. (S)-3-Hydroxybutanoyl-CoA:NADP+ oxidoreductase, EC 1.1.1.157
   NADPH + H+ + Acetoacetyl-CoA => NADP + (S)-3-Hydroxybutyryl-CoA  (cytosol_0)
   Genes: Paraburkholderia_fungorum_MAG_05__testmultiplegenomes.RAST.CDS.1676

2. 4 hydroxybenzoate NADPH oxygen oxidoreductase 3 hydroxylating, EC 1.14.13.2, 1.14.13.33
   NADPH + O2 + H+ + 4-Hydroxybenzoate => H2O + NADP + Protocatechuate  (cytosol_0)
   Genes: Paraburkholderia_fungorum_MAG_05__testmultiplegenomes.RAST.CDS.7320

3. Protocatechuate:oxygen 3,4-oxidoreductase (decyclizing), EC 1.13.11.3
   O2 + Protocatechuate => 2 H+ + 3-Carboxy-cis,cis-muconate  (cytosol_0)
   Genes: Paraburkholderia_fungorum_MAG_05__testmultiplegenomes.RAST.CDS.2194 or Paraburkholderia_fungorum_MAG_05__testmultiplegenomes.RAST.CDS.2193

4. 2-Carboxy-2,5-dihydro-5-oxofuran-2-acetate lyase (decyclizing), EC 5.5.1.2
   4-Carboxymuconolactone <=> H+ + 3-Carboxy-cis,cis-muconate  (cytosol_0)
   Genes: Paraburkholderia_fungorum_MAG_05__testmultiplegenomes.RAST.CDS.4848

5. Catechol:oxygen 1,2-oxidoreductase(decyclizing), EC 1.13.11.1
   O2 + Catechol => 2 H+ + cis,cis-Muconate  (cytosol_0)
   Genes: Paraburkholderia_fungorum_MAG_05__testmultiplegenomes.RAST.CDS.8748

6. 4-Carboxymuconolactone carboxy-lyase, EC 4.1.1.44
   H+ + 4-Carboxymuconolactone => CO2 + 3-oxoadipate-enol-lactone  (cytosol_0)
   Genes: Paraburkholderia_fungorum_MAG_05__testmultiplegenomes.RAST.CDS.4846 or Paraburkholderia_fungorum_MAG_05__testmultiplegenomes.RAST.CDS.448 or Paraburkholderia_fungorum_MAG_05__testmultiplegenomes.RAST.CDS.6418 or Paraburkholderia_fungorum_MAG_05__testmultiplegenomes.RAST.CDS.1471

7. 4-Carboxymethylbut-3-en-4-olide enol-lactonohydrolase, EC 3.1.1.24
   H2O + 3-oxoadipate-enol-lactone => H+ + 3-Oxoadipate  (cytosol_0)
   Genes: Paraburkholderia_fungorum_MAG_05__testmultiplegenomes.RAST.CDS.4847 or Paraburkholderia_fungorum_MAG_05__testmultiplegenomes.RAST.CDS.2035

8. Succinyl-CoA:3-oxoadipate CoA-transferase, EC 2.8.3.6
   5 H+ + Succinyl-CoA + 3-Oxoadipate <=> Succinate + 3-Oxoadipyl-CoA  (cytosol_0)
   Genes: Paraburkholderia_fungorum_MAG_05__testmultiplegenomes.RAST.CDS.2327 or Paraburkholderia_fungorum_MAG_05__testmultiplegenomes.RAST.CDS.2326 or Paraburkholderia_fungorum_MAG_05__testmultiplegenomes.RAST.CDS.4850 or Paraburkholderia_fungorum_MAG_05__testmultiplegenomes.RAST.CDS.4849